Poly-(R)-3-hydroxybutanoate biosynthesis in Natronococcus occultus SP4

Class: Biopolymer metabolism. Proteins placed by automatic annotation (unreviewed entries).

Other members. Genes: Natoc_1372 (L0JWP0), Natoc_1371 (L0JY06)
